Protein modification > phosphorylation > TKL protein kinase superfamily > LRR-VIII protein kinase families
Beta vulgaris, MapMan bin assignment (PLAZA 5.0)

Identifier: 18.4.1.8
Parent bin: Protein modification > phosphorylation > TKL protein kinase superfamily
Child terms with annotated genes: Protein modification > phosphorylation > TKL protein kinase superfamily > LRR-VIII protein kinase families > protein kinase (LRR-VIII-1) (10); Protein modification > phosphorylation > TKL protein kinase superfamily > LRR-VIII protein kinase families > protein kinase (LRR-VIII-2) (8)

Protein modification > phosphorylation > TKL protein kinase superfamily > LRR-VIII protein kinase families > protein kinase (LRR-VIII-1) (10):
EL10Ac2g04772, EL10Ac2g04775, EL10Ac3g05580, EL10Ac4g08391, EL10Ac6g13944, EL10Ac6g13945, EL10Ac6g13946, EL10Ac6g13949, EL10Ac7g17136, EL10As7g23813

Protein modification > phosphorylation > TKL protein kinase superfamily > LRR-VIII protein kinase families > protein kinase (LRR-VIII-2) (8):
EL10Ac7g17775, EL10Ac7g17778, EL10Ac4g08399, EL10Ac4g08400, EL10Ac2g02710, EL10Ac4g08398, EL10Ac8g19866, EL10Ac4g08404
